One subsystem of EMBL GEMs Deinococcus pimensis DSM 21231, a genome-scale metabolic model of Deinococcus pimensis DSM 21231: 22 reactions and 24 genes.
The model file names no subsystems; reactions are grouped by the subsystem or pathway that their identifiers have in BiGG, VMH, KEGG or MetaCyc, so a group may be only a fragment of its pathway.

- N2-Acetyl-L-ornithine + H2O -> Acetate + Ornithine in the cytosol. Acetylornithine deacetylase (EC 3.5.1.16), encoded by WP_027482219.1.
- Carbamoyl phosphate + Ornithine <-> L-Citrulline + H+ + Phosphate in the cytosol. Ornithine carbamoyltransferase (EC 2.1.3.3), encoded by WP_045234223.1.
- L-Aspartate + ATP + L-Citrulline -> AMP + N(omega)-(L-Arginino)succinate + H+ + Diphosphate in the cytosol. Argininosuccinate synthase (EC 6.3.4.5), encoded by WP_027482774.1.
- N(omega)-(L-Arginino)succinate <-> L-Arginine + Fumarate in the cytosol. Argininosuccinate lyase (EC 4.3.2.1), encoded by WP_045234704.1.
- L-Arginine + H+ -> Agmatine + CO2 in the cytosol. Arginine decarboxylase (EC 4.1.1.19), encoded by WP_027481618.1.
- 2-Oxoglutarate + Ornithine -> L-Glutamate + L-Glutamate 5-semialdehyde in the cytosol. Ornithine transaminase (EC 2.6.1.13), encoded by WP_027481745.1.
- L-Glutamate 5-semialdehyde -> 1-Pyrroline-5-carboxylate + H+ + H2O in the cytosol. L-glutamate 5-semialdehyde dehydratase (spontaneous), spontaneous (no gene).
- 1-Pyrroline-5-carboxylate + 2 H2O + NAD+ -> L-Glutamate + H+ + NADH in the cytosol. 1-pyrroline-5-carboxylate dehydrogenase (EC 1.5.1.12), encoded by WP_027480615.1.
- Acetyl-CoA + L-Glutamate -> N-Acetyl-L-glutamate + CoA + H+ in the cytosol. N-acetylglutamate synthase (EC 2.3.1.1), encoded by WP_027481955.1 or WP_027482777.1.
- N-Acetyl-L-glutamate + ATP -> N-Acetyl-L-glutamyl 5-phosphate + ADP in the cytosol. Acetylglutamate kinase (EC 2.7.2.8), encoded by WP_027482231.1 or WP_045233588.1.
- N-Acetyl-L-glutamate 5-semialdehyde + NADP+ + Phosphate <-> N-Acetyl-L-glutamyl 5-phosphate + H+ + NADPH in the cytosol. N-acetyl-g-glutamyl-phosphate reductase (EC 1.2.1.38), encoded by WP_045234230.1 or WP_084473930.1.
- N2-Acetyl-L-ornithine + 2-Oxoglutarate <-> N-Acetyl-L-glutamate 5-semialdehyde + L-Glutamate in the cytosol. Acetylornithine transaminase (EC 2.6.1.11), encoded by WP_027480884.1 or WP_027482174.1.
- N-Acetyl-L-glutamate 5-semialdehyde + H2O -> Acetate + L-Glutamate 5-semialdehyde in the cytosol. N-acetylornithine deacetylase, encoded by WP_027482219.1.
- ATP + L-Glutamate -> ADP + L-Glutamate 5-phosphate in the cytosol. Glutamate 5-kinase (EC 2.7.2.11), encoded by WP_084474109.1.
- L-Glutamate 5-phosphate + H+ + NADPH -> L-Glutamate 5-semialdehyde + NADP+ + Phosphate in the cytosol. Glutamate-5-semialdehyde dehydrogenase (EC 1.2.1.41), encoded by WP_084474107.1.
- L-Glutamate 5-phosphate + H+ + NADH -> L-Glutamate 5-semialdehyde + NAD+ + Phosphate in the cytosol. Glutamate 5 semialdehyde dehydrogenase (EC 1.2.1.41), encoded by WP_084474107.1.
- 1-Pyrroline-5-carboxylate + 2 H+ + NADPH -> NADP+ + L-Proline in the cytosol. Pyrroline-5-carboxylate reductase (EC 1.5.1.2), encoded by WP_027480837.1.
- 1-Pyrroline-5-carboxylate + 2 H+ + NADH -> NAD+ + L-Proline in the cytosol. Pyrroline-5-carboxylate reductase(nadh) (EC 1.5.99.8), encoded by WP_027480837.1.
- 2 ATP + L-Glutamine + H2O + Bicarbonate -> 2 ADP + Carbamoyl phosphate + L-Glutamate + 2 H+ + Phosphate in the cytosol. Carbamoyl-phosphate synthase (glutamine-hydrolysing) (EC 6.3.5.5), encoded by WP_027482772.1 or WP_027482779.1 or (WP_027482772.1 and WP_027482779.1).
- 2-Oxoglutarate + Putrescine -> 4-Aminobutanal + L-Glutamate in the cytosol. Putrescine Transaminase (EC 2.6.1.82), encoded by WP_027481745.1.
- 4-Aminobutanal + H2O + NAD+ -> 4-Aminobutanoate + 2 H+ + NADH in the cytosol. Aminobutyraldehyde dehydrogenase (EC 1.2.1.3), encoded by WP_027482636.1 or WP_045234935.1.
- 4-Aminobutanoate + 2-Oxoglutarate -> L-Glutamate + Succinic semialdehyde in the cytosol. 4-aminobutyrate transaminase (EC 2.6.1.19), encoded by WP_027482174.1 or WP_027483181.1 or WP_045233955.1.

Subsystem: Arginine and proline metabolism